EMBL GEMs Mastigocladus laminosus UU774: Fatty Acid Degradation
Organism: Mastigocladus laminosus UU774
3 reactions and 4 genes.
The model file names no subsystems; reactions are grouped by the subsystem or pathway that their identifiers have in BiGG, VMH, KEGG or MetaCyc, so a group may be only a fragment of its pathway.

- Crotonoyl-CoA + H+ + Nicotinamide adenine dinucleotide - reduced → Butanoyl-CoA + Nicotinamide adenine dinucleotide in the cytosol. Acyl-CoA dehydrogenase (butanoyl-CoA) (EC 1.3.99.2), encoded by WP_044446517.1 or WP_044449517.1 or WP_072046884.1.
- H+ + Trans-Hex-2-enoyl-CoA + Nicotinamide adenine dinucleotide - reduced → Hexanoyl-CoA (n-C6:0CoA) + Nicotinamide adenine dinucleotide in the cytosol. Acyl-CoA dehydrogenase (hexanoyl-CoA) (EC 1.3.1.44), encoded by WP_044449517.1 or WP_072046884.1.
- ATP + Coenzyme A + Tetradecanoate (n-C14:0) → AMP + Diphosphate + Tetradecanoyl-CoA (n-C14:0CoA) in the cytosol. Fatty acid  CoA ligase  tetradecanoate, encoded by WP_044450766.1.

Genes: WP_044446517.1, WP_044449517.1, WP_072046884.1, WP_044450766.1